DNAJB1-PRKACA fusion in fibrolamellar liver cancer
Pan troglodytes pathway, WikiPathways WP5514
This pathway was inferred from Homo sapiens pathway WP5514.gpml (WP5514_r140913) with a 100.0% conversion rate.
Classified as: hepatocyte; neoplastic cell; fibrolamellar carcinoma

"Fibrolamellar carcinoma (FLC) is a liver cancer of adolescents and young adults characterized by fusions of the genes encoding the protein kinase A catalytic subunit, PRKACA, and heat shock protein, DNAJB1. The chimeric DNAJB1-PRKACA protein has increased kinase activity and is essential for FLC xenograft growth.... a core function of DNAJB1-PRKACA is the phosphorylation and inactivation of salt-inducible kinases (SIKs). This leads to deregulation of the CRTC2 transcriptional coactivator and p300 acetyltransferase, resulting in transcriptional reprogramming and increased global histone acetylation, driving malignant growth. Our studies establish a central oncogenic mechanism of DNAJB1-PRKACA and suggest the potential of targeting CRTC2/p300 in FLC. Notably, these findings link this rare cancer’s signature fusion oncoprotein to more common cancer gene alterations involving STK11 and GNAS, which also function via SIK suppression."  Diagram inspired by figure 1H in Gritti, Wan et al. (2025), https://pmc.ncbi.nlm.nih.gov/articles/PMC11803398.

Interactions:
- GNAS -> cAMP
- cAMP -> PKA (dashed line)
- cAMP -> DNAJB1:PRKACA complex (dashed line)
- PKA -| (SIK1 {P}, SIK2 {P}, SIK3 {P})
- (SIK1 {P}, SIK2 {P}, SIK3 {P}) -| Others
- (SIK1 {P}, SIK2 {P}, SIK3 {P}) -| (HDAC4 {P}, HDAC5 {P}, HDAC7 {P})
- (SIK1 {P}, SIK2 {P}, SIK3 {P}) -| CRTC2 {P}
- Others -> Fibrolamellar carcinoma
- (HDAC4 {P}, HDAC5 {P}, HDAC7 {P}) -> Fibrolamellar carcinoma
- DNAJB1:PRKACA complex -| (SIK1 {P}, SIK2 {P}, SIK3 {P})
- CRTC2 {P}:CREB1 complex -> Fibrolamellar carcinoma

Genes and proteins (11): GNAS, DNAJB1, PRKACA, SIK1, SIK2, SIK3, HDAC4, HDAC5, HDAC7, CRTC2, CREB1

Metabolites: cAMP

Diagram labels: PKAfus; ~100% FLC patients have PKAfus mutation; 5-year survival < 10%; Constitutive PKA kinase activity of DNAJB1-PRKACA fusion impairs activity of SIK, a tumor suppressor; Salt-inducible kinases; Class IIa HDACs
References:
- Gritti I et al. (2025) DNAJB1-PRKACA Fusion Drives Fibrolamellar Liver Cancer through Impaired SIK Signaling and CRTC2/p300-Mediated Transcriptional Reprogramming. Cancer Discov. PMID 39326063